Protoporphyrin-IX biosynthesis in Paxillus rubicundulus Ve08.2h10

Class: Porphyrin-containing compound metabolism. Proteins placed by automatic annotation (unreviewed entries).

Sub-pathway: 5-aminolevulinate from glycine
Step 1 of 1: 5-aminolevulinate synthase (EC 2.3.1.37). Genes: PAXRUDRAFT_822099 (A0A0D0DX24)
  succinyl-CoA + glycine + H(+) = 5-aminolevulinate + CO2 + CoA [RHEA:12921]

Sub-pathway: coproporphyrinogen-III from 5-aminolevulinate
Step 1 of 4: porphobilinogen synthase (EC 4.2.1.24). Genes: PAXRUDRAFT_250678 (A0A0D0DTE9)
  2 5-aminolevulinate = porphobilinogen + 2 H2O + H(+) [RHEA:24064]
Step 2 of 4: hydroxymethylbilane synthase (EC 2.5.1.61). Genes: PAXRUDRAFT_834759 (A0A0D0DBL8)
  4 porphobilinogen + H2O = hydroxymethylbilane + 4 NH4(+) [RHEA:13185]
Step 4 of 4: uroporphyrinogen decarboxylase (EC 4.1.1.37). Genes: PAXRUDRAFT_821832 (A0A0D0DN48)
  uroporphyrinogen III + 4 H(+) = coproporphyrinogen III + 4 CO2 [RHEA:19865]

Sub-pathway: protoporphyrin-IX from protoporphyrinogen-IX
Step 1 of 1: protoporphyrinogen oxidase (EC 1.3.3.4). Genes: PAXRUDRAFT_133176 (A0A0D0EC79)
  protoporphyrinogen IX + 3 O2 = protoporphyrin IX + 3 H2O2 [RHEA:25576]

Not placed at a step:
Other members. Genes: PAXRUDRAFT_144734 (A0A0D0D9A6), PAXRUDRAFT_828764 (A0A0D0DNY4)
